Organism: Homo sapiens

Predicted complexes listed under this subunit:
1. [this subunit], CIDEC [hu.MAP3]
2. [this subunit], LURAP1 [hu.MAP2]

Subunit: GSTT1